Organism: Olea europaea
Source: MapMan bin assignment (PLAZA 5.0)

Genes assigned to this bin (1):
- Oeu023444.2

MapMan bin: RNA processing > organelle machinery > RNA modification > C-to-U RNA editing > PPR-type RNA editing factor activities > RNA editing factor (OTP71)
Identifier: 16.11.3.3.4.27
Parent bin: RNA processing > organelle machinery > RNA modification > C-to-U RNA editing > PPR-type RNA editing factor activities
